A KEGG organism pathway
Organism: Azonexus hydrophilus (Prokaryotes > Bacteria > Betaproteobacteria > Azonexus)
Genes are placed on KEGG's reference pathway by orthology. The organism may not use every step.

## Reaction sequence 1
(1) Pyruvate + Thiamin diphosphate => 2-(alpha-Hydroxyethyl)thiamine diphosphate. Pyruvate + Thiamin diphosphate <=> 2-(alpha-Hydroxyethyl)thiamine diphosphate + CO2 (R00014, EC 1.2.4.1). Catalysed by pyruvate dehydrogenase E1 component: aceE (AADV58_04090).
(2) 2-(alpha-Hydroxyethyl)thiamine diphosphate + Enzyme N6-(lipoyl)lysine <=> [Dihydrolipoyllysine-residue acetyltransferase] S-acetyldihydrolipoyllysine + Thiamin diphosphate (R03270, EC 1.2.4.1). Catalysed by pyruvate dehydrogenase E1 component: aceE.
(3) [Dihydrolipoyllysine-residue acetyltransferase] S-acetyldihydrolipoyllysine <=> Acetyl-CoA + Enzyme N6-(dihydrolipoyl)lysine. Acetyl-CoA + Enzyme N6-(dihydrolipoyl)lysine <=> CoA + [Dihydrolipoyllysine-residue acetyltransferase] S-acetyldihydrolipoyllysine (R02569, EC 2.3.1.12). Catalysed by pyruvate dehydrogenase E2 component (dihydrolipoyllysine-residue acetyltransferase): aceF (AADV58_04085).
  Alternative to steps 1-3: Pyruvate => Acetyl-CoA. Pyruvate + CoA + NAD+ <=> Acetyl-CoA + CO2 + NADH + H+ (R00209, EC 1.2.1.104). Catalysed by pyruvate dehydrogenase E1 component: aceE; dihydrolipoyl dehydrogenase: lpdA (AADV58_04080), lpdA (AADV58_11905); pyruvate dehydrogenase E2 component (dihydrolipoyllysine-residue acetyltransferase): aceF.
(4) Enzyme N6-(dihydrolipoyl)lysine <=> Enzyme N6-(lipoyl)lysine. Enzyme N6-(dihydrolipoyl)lysine + NAD+ <=> Enzyme N6-(lipoyl)lysine + NADH + H+ (R07618, EC 1.8.1.4). Catalysed by dihydrolipoyl dehydrogenase: lpdA.

## Reaction sequence 2
(1) Acetyl-CoA <=> Acetyl phosphate. Acetyl-CoA + Orthophosphate <=> CoA + Acetyl phosphate (R00230, EC 2.3.1.8). Catalysed by phosphate acetyltransferase: AADV58_13685.
(2) Acetyl phosphate <=> Acetate. ATP + Acetate <=> ADP + Acetyl phosphate (R00315, EC 2.7.2.1). Catalysed by acetate kinase: AADV58_07960, AADV58_13690.

## Reaction sequence 3
(1) Phosphoenolpyruvate + CO2 => Oxaloacetate. Orthophosphate + Oxaloacetate <=> H2O + Phosphoenolpyruvate + CO2 (R00345, EC 4.1.1.31). Catalysed by phosphoenolpyruvate carboxylase: ppc (AADV58_08995).
(2) Oxaloacetate <=> (S)-Malate. (S)-Malate + NAD+ <=> Oxaloacetate + NADH + H+ (R00342, EC 1.1.1.37). Catalysed by malate dehydrogenase: AADV58_11955.

## Further reactions
  (S)-Malate <=> Pyruvate + CO2. (S)-Malate + NADP+ <=> Pyruvate + CO2 + NADPH + H+ (R00216, EC 1.1.1.40). Catalysed by malate dehydrogenase (oxaloacetate-decarboxylating)(NADP+): AADV58_02825, AADV58_05280.
  Pyruvate <=> Phosphoenolpyruvate. ATP + Pyruvate + H2O <=> AMP + Phosphoenolpyruvate + Orthophosphate (R00199, EC 2.7.9.2). Catalysed by pyruvate, water dikinase: ppsA (AADV58_09025).
  Phosphoenolpyruvate => Pyruvate. ATP + Pyruvate <=> ADP + Phosphoenolpyruvate (R00200, EC 2.7.1.40). Catalysed by pyruvate kinase: pyk (AADV58_04800).
  Acetate <=> Acetyl adenylate. ATP + Acetate <=> Diphosphate + Acetyl adenylate (R00316, EC 6.2.1.1). Catalysed by acetyl-CoA synthetase: acs (AADV58_12400).
  Acetyl adenylate <=> Acetyl-CoA. Acetyl adenylate + CoA <=> AMP + Acetyl-CoA (R00236, EC 6.2.1.1). Catalysed by acetyl-CoA synthetase: acs.
  Acetyl-CoA => Acetoacetyl-CoA. 2 Acetyl-CoA <=> CoA + Acetoacetyl-CoA (R00238, EC 2.3.1.9). Catalysed by acetyl-CoA C-acetyltransferase: AADV58_01040, AADV58_07120, AADV58_08180.
  Acetyl-CoA => (R)-2-Hydroxybutane-1,2,4-tricarboxylate. Acetyl-CoA + H2O + 2-Oxoglutarate <=> (R)-2-Hydroxybutane-1,2,4-tricarboxylate + CoA (R00271, EC 2.3.3.14). Catalysed by homocitrate synthase NifV: nifV (AADV58_06180).
  Acetyl-CoA => (S)-Malate. (S)-Malate + CoA <=> Acetyl-CoA + H2O + Glyoxylate (R00472, EC 2.3.3.9). Catalysed by malate synthase: aceB (AADV58_14025).
  Acetyl-CoA => Malonyl-CoA. ATP + Acetyl-CoA + HCO3- <=> ADP + Orthophosphate + Malonyl-CoA (R00742, EC 6.4.1.2). Catalysed by acetyl-CoA carboxylase, biotin carboxylase subunit: accC (AADV58_02855); acetyl-CoA carboxylase carboxyl transferase subunit alpha: AADV58_05935; acetyl-CoA carboxylase carboxyl transferase subunit beta: accD (AADV58_05710); acetyl-CoA carboxylase biotin carboxyl carrier protein: accB (AADV58_02850).
  Acetyl-CoA => alpha-Isopropylmalate. alpha-Isopropylmalate + CoA <=> Acetyl-CoA + 3-Methyl-2-oxobutanoic acid + H2O (R01213, EC 2.3.3.13). Catalysed by 2-isopropylmalate synthase: AADV58_13860, leuA (AADV58_15775).
  (R)-Lactate => Pyruvate. (R)-Lactate + Acceptor <=> Pyruvate + Reduced acceptor (R00297, EC 1.1.99.6). Catalysed by D-lactate dehydrogenase: AADV58_09000.
  Phosphoenolpyruvate => Pyruvate. Nucleoside triphosphate + Pyruvate <=> NDP + Phosphoenolpyruvate (R02320, EC 2.7.1.40). Catalysed by pyruvate kinase: pyk.
  Oxaloacetate <=> Phosphoenolpyruvate. GTP + Oxaloacetate <=> GDP + Phosphoenolpyruvate + CO2 (R00431, EC 4.1.1.32). Catalysed by phosphoenolpyruvate carboxykinase (GTP): AADV58_05275.
  Oxaloacetate <=> Phosphoenolpyruvate. ITP + Oxaloacetate <=> IDP + Phosphoenolpyruvate + CO2 (R00726, EC 4.1.1.32). Catalysed by phosphoenolpyruvate carboxykinase (GTP): AADV58_05275.
  (S)-Malate <=> Fumarate. (S)-Malate <=> Fumarate + H2O (R01082, EC 4.2.1.2). Catalysed by fumarate hydratase, class I: AADV58_12405.
  Fumarate => Succinate. Quinone + Succinate <=> Hydroquinone + Fumarate (R02164, EC 1.3.5.1). Catalysed by succinate dehydrogenase flavoprotein subunit: AADV58_10710; succinate dehydrogenase iron-sulfur subunit: AADV58_10715; succinate dehydrogenase subunit C: AADV58_10705.
  Acetaldehyde <=> Acetate. Acetaldehyde + NADP+ + H2O <=> Acetate + NADPH + H+ (R00711, EC 1.2.1.-). Catalysed by aldehyde dehydrogenase: AADV58_06905.
  (R)-S-Lactoylglutathione => (R)-Lactate. (R)-S-Lactoylglutathione + H2O <=> Glutathione + (R)-Lactate (R01736, EC 3.1.2.6). Catalysed by hydroxyacylglutathione hydrolase: AADV58_05920, gloB (AADV58_10805), AADV58_18520.
  (R)-S-Lactoylglutathione <=> Methylglyoxal. (R)-S-Lactoylglutathione <=> Glutathione + Methylglyoxal (R02530, EC 4.4.1.5). Catalysed by lactoylglutathione lyase: AADV58_00040, gloA (AADV58_05070).

Name of this pathway: Pyruvate metabolism - Azonexus hydrophilus
KEGG pathway ahv00620
Class: Metabolism > Carbohydrate metabolism

## Modules complete in this genome
  Phosphate acetyltransferase-acetate kinase pathway, acetyl-CoA => acetate (M00579)
  CAM (Crassulacean acid metabolism), dark (M00168)
  Pyruvate oxidation, pyruvate => acetyl-CoA (M00307)
